Biotin biosynthesis in Pseudotamlana carrageenivorans

Class: Cofactor biosynthesis. Proteins placed by automatic annotation (unreviewed entries).

Sub-pathway: 7,8-diaminononanoate from 8-amino-7-oxononanoate (SAM route)
Step 1 of 1: adenosylmethionine--8-amino-7-oxononanoate transaminase (EC 2.6.1.62). Genes: bioA (C1A40_07735, A0A2I7SN02)
  (8S)-8-amino-7-oxononanoate + S-adenosyl-L-methionine = S-adenosyl-4-methylsulfanyl-2-oxobutanoate + (7R,8S)-7,8-diammoniononanoate [RHEA:16861]

Sub-pathway: biotin from 7,8-diaminononanoate
Step 1 of 2: dethiobiotin synthase (EC 6.3.3.3). Genes: bioD (C1A40_07740, A0A2I7SN13)
  (7R,8S)-7,8-diammoniononanoate + CO2 + ATP = (4R,5S)-dethiobiotin + ADP + phosphate + 3 H(+) [RHEA:15805]
  (7R,8S)-8-amino-7-(carboxyamino)nonanoate + ATP = (4R,5S)-dethiobiotin + ADP + phosphate + H(+) [RHEA:63684]
Step 2 of 2: biotin synthase (EC 2.8.1.6). Genes: bioB (C1A40_07725, A0A2I7SHJ5)
  (4R,5S)-dethiobiotin + (sulfur carrier)-SH + 2 reduced [2Fe-2S]-[ferredoxin] + 2 S-adenosyl-L-methionine = (sulfur carrier)-H + biotin + 2 5'-deoxyadenosine + 2 L-methionine + 2 oxidized [2Fe-2S]-[ferredoxin] [RHEA:22060]
